adenosine deoxyribonucleotides de novo biosynthesis

Organism: Zea mays Ki11
Source: MaizeGDB_E2P2_Ki11 E2P2 pathway table (computationally predicted pathway/genome database)

Steps:
1. ADP + a reduced thioredoxin => dADP + an oxidized thioredoxin + H2O (EC 1.17.4.1; ADPREDUCT-RXN)
   enzyme: ribonucleoside-diphosphate reductase, encoded by Zm00030ab078050, Zm00030ab272350, Zm00030ab281330, Zm00030ab377960, Zm00030ab382860
2. ATP + dADP => ADP + dATP (EC 2.7.4.6; DADPKIN-RXN)
   enzyme: nucleoside-diphosphate kinase, encoded by Zm00030ab023740, Zm00030ab183090, Zm00030ab298800, Zm00030ab323980, Zm00030ab347720, Zm00030ab413620, Zm00030ab413790, Zm00030ab418870

Genes (13): Zm00030ab078050, Zm00030ab272350, Zm00030ab281330, Zm00030ab377960, Zm00030ab382860, Zm00030ab023740, Zm00030ab183090, Zm00030ab298800, Zm00030ab323980, Zm00030ab347720, Zm00030ab413620, Zm00030ab413790, Zm00030ab418870

Identifier: PWY-7227
Pathway class: Adenosine Deoxyribonucleotide De Novo Biosynthesis
Linked pathways: ADP -> adenosine ribonucleotides de novo biosynthesis
Evidence in the reference record: experimental

Summary (from the reference record of this pathway):
Once ADP is formed (see adenosine ribonucleotides de novo biosynthesis) it can be converted to the deoxy form, dADP (dADP), by the enzyme ribonucleoside diphosphate reductase. The enzyme can only accept ribonucleoside diphosphates, and is inacative with the mono- or triphosphate forms. dADP is phosphorylated to the DNA precursor dATP (dATP) by the broad-substrate range nucleoside diphosphate kinase.
